Protein biosynthesis > organelle translation machineries > mitochondrial ribosome > large subunit proteome > mtRPL3 component
Galdieria sulphuraria, MapMan bin assignment (Mercator4 X4, Ensembl Plants 39)

Identifier: 17.6.1.1.4
Parent bin: Protein biosynthesis > organelle translation machineries > mitochondrial ribosome > large subunit proteome

Genes assigned to this bin (1):
- Gasu_07530 (60S ribosomal protein L3)
